A KEGG organism pathway
Organism: Sinorhizobium sp. CCBAU 05631 (Prokaryotes > Bacteria > Alphaproteobacteria > Sinorhizobium)
Derived from the reference map by orthology, which does not show that the pathway is active here.

Reaction sequence 1 (genes listed for only part of it)
Step 1: L-Glutamate => 4-Aminobutanoate. Reaction R00261. No gene is listed for this step.
Step 2: 4-Aminobutanoate <=> Succinate semialdehyde. 4-Aminobutanoate + 2-Oxoglutarate <=> Succinate semialdehyde + L-Glutamate (R01648, EC 2.6.1.19). Catalysed by 4-aminobutyrate aminotransferase: SS05631_b58300.
Step 3: Succinate semialdehyde => Succinate. Succinate semialdehyde + NAD+ + H2O <=> Succinate + NADH + H+ (R00713, EC 1.2.1.16). Catalysed by succinate-semialdehyde dehydrogenase / glutarate-semialdehyde dehydrogenase: SS05631_c37850, SS05631_b58310, SS05631_b61440, SS05631_c28560. Alternatively: Succinate semialdehyde + NADP+ + H2O <=> Succinate + NADPH + H+ (R00714, EC 1.2.1.16, 1.2.1.79). Catalysed by succinate-semialdehyde dehydrogenase / glutarate-semialdehyde dehydrogenase: SS05631_c37850, SS05631_b58310, SS05631_b61440, SS05631_c28560.

Further reactions
L-Glutamate <=> Ammonia + 2-Oxoglutarate. L-Glutamate + NAD+ + H2O <=> 2-Oxoglutarate + Ammonia + NADH + H+ (R00243, EC 1.4.1.2, 1.4.1.3). Catalysed by glutamate dehydrogenase (NAD(P)+): SS05631_a46610, SS05631_a47230; glutamate dehydrogenase: SS05631_c37430.
L-Glutamate <=> Ammonia + 2-Oxoglutarate. L-Glutamate + NADP+ + H2O <=> 2-Oxoglutarate + Ammonia + NADPH + H+ (R00248, EC 1.4.1.13, 1.4.1.3). Catalysed by glutamate dehydrogenase (NAD(P)+): SS05631_a46610, SS05631_a47230; glutamate synthase (NADPH) large chain: SS05631_c32780; glutamate synthase (NADPH) small chain: SS05631_c32770.
L-Glutamine + 2-Oxoglutarate => L-Glutamate. 2 L-Glutamate + NADP+ <=> L-Glutamine + 2-Oxoglutarate + NADPH + H+ (R00114, EC 1.4.1.13). Catalysed by glutamate synthase (NADPH) large chain: SS05631_c32780; glutamate synthase (NADPH) small chain: SS05631_c32770.
L-Glutamate => L-Glutamine. ATP + L-Glutamate + Ammonia <=> ADP + Orthophosphate + L-Glutamine (R00253, EC 6.3.1.2). Catalysed by glutamine synthetase: SS05631_c03680, SS05631_b54030, SS05631_c14750, SS05631_c22880.
L-Glutamine => Ammonia + L-Glutamate. L-Glutamine + H2O <=> L-Glutamate + Ammonia (R00256, EC 3.5.1.2, 6.3.5.5). Catalysed by glutaminase: SS05631_c32610, SS05631_c17960; carbamoyl-phosphate synthase large subunit: SS05631_c17350, SS05631_b59980; carbamoyl-phosphate synthase small subunit: SS05631_c23880; phosphoribosylformylglycinamidine synthase subunit PurQ / glutaminase: SS05631_c17820.
L-Glutamine => Carbamoyl phosphate. 2 ATP + L-Glutamine + HCO3- + H2O <=> 2 ADP + Orthophosphate + L-Glutamate + Carbamoyl phosphate (R00575, EC 6.3.5.5). Catalysed by carbamoyl-phosphate synthase large subunit: SS05631_c17350, SS05631_b59980; carbamoyl-phosphate synthase small subunit: SS05631_c23880.
L-Glutamine => D-Glucosamine 6-phosphate. L-Glutamine + D-Fructose 6-phosphate <=> L-Glutamate + D-Glucosamine 6-phosphate (R00768, EC 2.6.1.16). Catalysed by glutamine---fructose-6-phosphate transaminase (isomerizing): SS05631_c14650, SS05631_c39650.
L-Glutamine => 5-Phosphoribosylamine. 5-Phosphoribosylamine + Diphosphate + L-Glutamate <=> L-Glutamine + 5-Phospho-alpha-D-ribose 1-diphosphate + H2O (R01072, EC 2.4.2.14). Catalysed by amidophosphoribosyltransferase: SS05631_c08570.
(S)-1-Pyrroline-5-carboxylate <=> L-Glutamate. (S)-1-Pyrroline-5-carboxylate + NAD+ + 2 H2O <=> L-Glutamate + NADH + H+ (R00707, EC 1.2.1.88). Catalysed by RHH-type transcriptional regulator, proline utilization regulon repressor / proline dehydrogenase / delta 1-pyrroline-5-carboxylate dehydrogenase: SS05631_c00970.
(S)-1-Pyrroline-5-carboxylate <=> L-Glutamate. (S)-1-Pyrroline-5-carboxylate + NADP+ + 2 H2O <=> L-Glutamate + NADPH + H+ (R00708, EC 1.2.1.88). Catalysed by RHH-type transcriptional regulator, proline utilization regulon repressor / proline dehydrogenase / delta 1-pyrroline-5-carboxylate dehydrogenase: SS05631_c00970.
Pyruvate => L-Alanine. L-Alanine + NAD+ + H2O <=> Pyruvate + Ammonia + NADH + H+ (R00396, EC 1.4.1.1). Catalysed by alanine dehydrogenase: SS05631_c14940.
L-Alanine => Pyruvate. L-Alanine + Glyoxylate <=> Pyruvate + Glycine (R00369, EC 2.6.1.44). Catalysed by alanine-glyoxylate transaminase / serine-glyoxylate transaminase / serine-pyruvate transaminase: SS05631_b61300.
L-Aspartate <=> Oxaloacetate. L-Aspartate + 2-Oxoglutarate <=> Oxaloacetate + L-Glutamate (R00355, EC 2.6.1.1). Catalysed by aspartate aminotransferase: SS05631_c23920, SS05631_c37120, SS05631_b59400, SS05631_a49040.
L-Aspartate => Oxaloacetate. L-Aspartate + H2O + Oxygen <=> Oxaloacetate + Ammonia + Hydrogen peroxide (R00357, EC 1.4.3.16). Catalysed by L-aspartate oxidase: SS05631_c08290.
L-Aspartate => Fumarate. L-Aspartate <=> Fumarate + Ammonia (R00490, EC 4.3.1.1). Catalysed by aspartate ammonia-lyase: SS05631_c28380.
L-Aspartate <=> D-Aspartate (R00491, EC 5.1.1.13). Catalysed by aspartate racemase: SS05631_c21470.
L-Aspartate <=> L-Asparagine. ATP + L-Aspartate + L-Glutamine + H2O <=> AMP + Diphosphate + L-Asparagine + L-Glutamate (R00578, EC 6.3.5.4). Catalysed by asparagine synthase (glutamine-hydrolysing): SS05631_b54610, SS05631_b60000.
L-Aspartate => N6-(1,2-Dicarboxyethyl)-AMP. GTP + IMP + L-Aspartate <=> GDP + Orthophosphate + N6-(1,2-Dicarboxyethyl)-AMP (R01135, EC 6.3.4.4). Catalysed by adenylosuccinate synthase: SS05631_c31720.
N6-(1,2-Dicarboxyethyl)-AMP => Fumarate. N6-(1,2-Dicarboxyethyl)-AMP <=> Fumarate + AMP (R01083, EC 4.3.2.2). Catalysed by adenylosuccinate lyase: SS05631_c15910.
L-Aspartate => N-Carbamoyl-L-aspartate. Carbamoyl phosphate + L-Aspartate <=> Orthophosphate + N-Carbamoyl-L-aspartate (R01397, EC 2.1.3.2). Catalysed by aspartate carbamoyltransferase catalytic subunit: SS05631_c10640.
L-Aspartate => N-(L-Arginino)succinate. ATP + L-Citrulline + L-Aspartate <=> AMP + Diphosphate + N-(L-Arginino)succinate (R01954, EC 6.3.4.5). Catalysed by argininosuccinate synthase: SS05631_c36300.
N-(L-Arginino)succinate => Fumarate. N-(L-Arginino)succinate <=> Fumarate + L-Arginine (R01086, EC 4.3.2.1). Catalysed by argininosuccinate lyase: SS05631_c30580.

The pathway described above: Alanine, aspartate and glutamate metabolism - Sinorhizobium sp. CCBAU 05631
KEGG pathway sino00250
Class: Metabolism > Amino acid metabolism
